Cobalamine/B12 biosynthesis in Sneathiella aquimaris 216LB-ZA1-12

Genome GCF_026409565.1 (Alphaproteobacteria); 19 of 24 orthologous groups present.

- CysG, Uroporphyrinogen-III C-methyltransferase (COG0007; EC 2.1.1.107): OIR97_RS15305 (WP_219821550.1, 258 aa)
  uroporphyrinogen III + 2 S-adenosyl-L-methionine = precorrin-2 + 2 S-adenosyl-L-homocysteine + H(+)
- CobF, Precorrin-2 methylase (COG2243; EC 2.1.1.130): OIR97_RS04205 (WP_169546405.1, 241 aa), OIR97_RS04285 (WP_169546390.1, 250 aa)
  precorrin-2 + S-adenosyl-L-methionine = precorrin-3A + S-adenosyl-L-homocysteine + H(+)
- CobJ, Precorrin-3B methylase (COG1010; EC 2.1.1.131): OIR97_RS04210 (WP_169546404.1, 258 aa)
  precorrin-3B + S-adenosyl-L-methionine = precorrin-4 + S-adenosyl-L-homocysteine + 3 H(+)
- CobM, Precorrin-4 methylase (COG2875; EC 2.1.1.133;EC 2.1.1.271): OIR97_RS04230 (WP_169546400.1, 263 aa)
  precorrin-4 + S-adenosyl-L-methionine = precorrin-5 + S-adenosyl-L-homocysteine; Co-precorrin-4 + S-adenosyl-L-methionine = Co-precorrin-5A + S-adenosyl-L-homocysteine + H(+)
- CobK, Precorrin-6x reductase (COG2099; EC 1.3.1.54): OIR97_RS04215 (WP_169546403.1, 247 aa)
  precorrin-6B + NADP(+) = precorrin-6A + NADPH + 2 H(+)
- CobL, Precorrin-6B methylase 1 (COG2241; EC 2.1.1.132): OIR97_RS04220 (WP_169546402.1, 395 aa)
  precorrin-6B + 2 S-adenosyl-L-methionine = precorrin-8X + 2 S-adenosyl-L-homocysteine + CO2 + 3 H(+)
- CobL, Precorrin-6B methylase 2 (COG2242; EC 2.1.1.132): OIR97_RS04220 (WP_169546402.1, 395 aa)
  precorrin-6B + 2 S-adenosyl-L-methionine = precorrin-8X + 2 S-adenosyl-L-homocysteine + CO2 + 3 H(+)
- CobH, Precorrin-8X methylmutase CbiC/CobH (COG2082; EC 5.4.99.61): OIR97_RS04200 (WP_169546406.1, 209 aa)
  precorrin-8X + 3 H(+) = hydrogenobyrinate
- CobB, Cobyrinic acid a,c-diamide synthase (COG1797; EC 6.3.5.9;EC6.3.5.11): OIR97_RS04235 (WP_169546399.1, 441 aa)
  hydrogenobyrinate + 2 L-glutamine + 2 ATP + 2 H2O = hydrogenobyrinate a,c-diamide + 2 L-glutamate + 2 ADP + 2 phosphate + 2 H(+); cob(II)yrinate + 2 L-glutamine + 2 ATP + 2 H2O = cob(II)yrinate a,c diamide + 2 L-glutamate + 2 ADP + 2 phosphate + 2 H(+)
- CobN, Cobalamin biosynthesis protein CobN, Mg-chelatase (COG1429; EC 6.6.1.2): OIR97_RS04190 (WP_169546408.1, 1102 aa)
  hydrogenobyrinate a,c-diamide + Co(2+) + ATP + H2O = cob(II)yrinate a,c diamide + ADP + phosphate + 5 H(+)
- CobT2, Cobalamin biosynthesis cobaltochelatase CobT subunit (COG4547; EC 6.6.1.2): OIR97_RS04995 (WP_267177795.1, 623 aa)
  hydrogenobyrinate a,c-diamide + Co(2+) + ATP + H2O = cob(II)yrinate a,c diamide + ADP + phosphate + 5 H(+)
- BtuR, ATP:corrinoid adenosyltransferase (COG2109; EC 2.5.1.17): OIR97_RS04240 (WP_169546398.1, 208 aa)
  (1) 2 cob(II)alamin + reduced [electron-transfer flavoprotein] + 2 ATP = 2 adenosylcob(III)alamin + 2 triphosphate + oxidized [electron-transfer flavoprotein] + 3 H(+). (2) 2 cob(II)yrinate a,c diamide + reduced [electron-transfer flavoprotein] + 2 ATP = 2 adenosylcob(III)yrinate a,c-diamide + 2 triphosphate + oxidized [electron-transfer flavoprotein] + 3 H(+)
- PduO, Cob(II)alamin adenosyltransferase (COG2096; EC 2.5.1.17): OIR97_RS17145 (WP_169543433.1, 187 aa)
  (1) 2 cob(II)alamin + reduced [electron-transfer flavoprotein] + 2 ATP = 2 adenosylcob(III)alamin + 2 triphosphate + oxidized [electron-transfer flavoprotein] + 3 H(+). (2) 2 cob(II)yrinate a,c diamide + reduced [electron-transfer flavoprotein] + 2 ATP = 2 adenosylcob(III)yrinate a,c-diamide + 2 triphosphate + oxidized [electron-transfer flavoprotein] + 3 H(+)
- CobQ, Cobyric acid synthase (COG1492; EC 6.3.5.10): OIR97_RS04255 (WP_169546396.1, 490 aa)
  adenosylcob(III)yrinate a,c-diamide + 4 L-glutamine + 4 ATP + 4 H2O = adenosylcob(III)yrate + 4 L-glutamate + 4 ADP + 4 phosphate + 4 H(+)
- CbiB, Cobalamin biosynthesis protein CobD/CbiB (COG1270; EC 6.3.1.10): OIR97_RS04250 (WP_169546397.1, 331 aa)
  (1) (R)-1-aminopropan-2-yl phosphate + adenosylcob(III)yrate + ATP = adenosylcob(III)inamide phosphate + ADP + phosphate + H(+). (2) (R)-1-aminopropan-2-ol + adenosylcob(III)yrate + ATP = adenosylcob(III)inamide + ADP + phosphate + H(+)
- CobU, Adenosyl cobinamide kinase/adenosyl cobinamide phosphate guanylyltransferase (COG2087; EC 2.7.7.62;EC 2.7.1.156): OIR97_RS04275 (WP_169546392.1, 183 aa)
  adenosylcob(III)inamide phosphate + GTP + H(+) = adenosylcob(III)inamide-GDP + diphosphate; (1) adenosylcob(III)inamide + GTP = adenosylcob(III)inamide phosphate + GDP + H(+). (2) adenosylcob(III)inamide + ATP = adenosylcob(III)inamide phosphate + ADP + H(+)
- CobS, Cobalamin synthase CobS (adenosylcobinamide-GDP ribazoletransferase) (COG0368; EC 2.7.8.26): OIR97_RS04265 (WP_169546394.1, 254 aa)
  (1) alpha-ribazole + adenosylcob(III)inamide-GDP = adenosylcob(III)alamin + GMP + H(+). (2) alpha-ribazole 5'-phosphate + adenosylcob(III)inamide-GDP = adenosylcob(III)alamin 5'-phosphate + GMP + H(+)
- SirB, Sirohydrochlorin ferrochelatase (COG2138; EC 4.99.1.3): OIR97_RS03505 (WP_169546291.1, 254 aa)
  (1) Co-sirohydrochlorin + 2 H(+) = sirohydrochlorin + Co(2+). (2) Co-precorrin-2 + 3 H(+) = precorrin-2 + Co(2+)
- CobT, NaMN:DMB phosphoribosyltransferase (COG2038; EC 2.4.2.21): OIR97_RS04270 (WP_169546393.1, 346 aa)
  5,6-dimethylbenzimidazole + nicotinate beta-D-ribonucleotide = alpha-ribazole 5'-phosphate + nicotinate + H(+)
Not found in this genome: CobY (COG2266), CbiK (COG4822), CbiG (COG2073), CbiD (COG1903), CbiZ (COG1865)
